One subsystem of Gut microbiome atlas model msp_0425, a genome-scale metabolic model of unclassified Clostridiales 6 (metagenomic species pangenome msp_0425): 8 reactions.
The model file names no subsystems; reactions are grouped by the subsystem or pathway that their identifiers have in BiGG, VMH, KEGG or MetaCyc, so a group may be only a fragment of its pathway.

1. Tryptamine:oxygen oxidoreductase(deaminating)(flavin-containing), EC 1.4.3.4, 1.4.3.6, 1.4.3.22
   H2O + O2 + Tryptamine => NH3 + H2O2 + Indoleacetaldehyde  (cytosol)

2. Indole-3-acetaldehyde:NAD+ oxidoreductase, EC 1.2.1.3
   H2O + NAD + Indoleacetaldehyde => NADH + 2 H+ + Indoleacetate  (cytosol)

3. 3-Indoleacetonitrile aminohydrolase, EC 3.5.5.1
   2 H2O + 3-Indoleacetonitrile <=> NH3 + Indoleacetate  (cytosol)

4. 5-Hydroxytryptamine:oxygen, EC 1.4.3.4
   H2O + O2 + Serotonin => NH3 + H2O2 + 5-Hydroxyindoleacetaldehyde  (cytosol)

5. 5-Hydroxyindoleacetaldehyde:NAD+ oxidoreductase, EC 1.2.1.3
   H2O + NAD + 5-Hydroxyindoleacetaldehyde => NADH + 2 H+ + 5-Hydroxyindoleacetate  (cytosol)

6. Indole-3-acetamide amidohydrolase, EC 3.5.1.4
   H2O + Indole-3-acetamide => NH3 + Indoleacetate  (cytosol)

7. 3-Hydroxykynurenamine:oxygen, EC 1.4.3.4
   O2 + 3-Hydroxykynurenamine => NH3 + H2O2 + Quinoline-4,8-diol  (cytosol)

8. 5-Hydroxykynurenamine:oxygen, EC 1.4.3.4
   O2 + 5-Hydroxykynurenamine => NH3 + H2O2 + Quinoline-4,6-diol  (cytosol)

Subsystem: Tryptophan metabolism